Organism: Oryza nivara. Proteins placed by automatic annotation (unreviewed entries).

Sub-pathway: CDP-diacylglycerol from sn-glycerol 3-phosphate
Step 1 of 3: glycerol-3-phosphate 1-O-acyltransferase (EC 2.3.1.15). Genes: ONIVA12G13500 (A0A0E0JAT5)
  sn-glycerol 3-phosphate + an acyl-CoA = a 1-acyl-sn-glycero-3-phosphate + CoA [RHEA:15325]
Step 2 of 3: 1-acylglycerol-3-phosphate O-acyltransferase (EC 2.3.1.51). Genes: ONIVA01G37950 (A0A0E0FU60), ONIVA05G22610 (A0A0E0HGI2), ONIVA11G20700 (A0A0E0J4N0)
  a 1-acyl-sn-glycero-3-phosphate + an acyl-CoA = a 1,2-diacyl-sn-glycero-3-phosphate + CoA [RHEA:19709]
Step 3 of 3: phosphatidate cytidylyltransferase (EC 2.7.7.41). Genes: ONIVA01G35980 (A0A0E0FTE6), ONIVA02G02040 (A0A0E0G0H9), ONIVA10G05350 (A0A0E0IQL2)
  a 1,2-diacyl-sn-glycero-3-phosphate + CTP + H(+) = a CDP-1,2-diacyl-sn-glycerol + diphosphate [RHEA:16229]

Not placed at a step:
Other members. Genes: ONIVA11G16150 (A0A0E0J303)

Pathway: CDP-diacylglycerol biosynthesis (phospholipid metabolism) in Oryza nivara.
